Organism: Eucalyptus grandis
Source: PlantRegMap (part 3 of 3)
Method: promoter scan with the factor's binding motif, no further support

Genes with the motif in their promoter, continued:
Eucgr.H03821, Eucgr.H03824, Eucgr.H03855, Eucgr.H03858, Eucgr.H03862, Eucgr.H03875, Eucgr.H03879, Eucgr.H03880, Eucgr.H03881, Eucgr.H03883, Eucgr.H03898, Eucgr.H03902, Eucgr.H03908, Eucgr.H03914, Eucgr.H03925, Eucgr.H03927, Eucgr.H03936, Eucgr.H03942, Eucgr.H03944, Eucgr.H03953, Eucgr.H03957, Eucgr.H03958, Eucgr.H03961, Eucgr.H03962, Eucgr.H03991,
Eucgr.H04030, Eucgr.H04031, Eucgr.H04037, Eucgr.H04040, Eucgr.H04041, Eucgr.H04045, Eucgr.H04049, Eucgr.H04050, Eucgr.H04071, Eucgr.H04075, Eucgr.H04076, Eucgr.H04081, Eucgr.H04082, Eucgr.H04083, Eucgr.H04086, Eucgr.H04088, Eucgr.H04089, Eucgr.H04107, Eucgr.H04108, Eucgr.H04109, Eucgr.H04110, Eucgr.H04131, Eucgr.H04146, Eucgr.H04149, Eucgr.H04160,
Eucgr.H04175, Eucgr.H04185, Eucgr.H04186, Eucgr.H04188, Eucgr.H04208, Eucgr.H04212, Eucgr.H04213, Eucgr.H04216, Eucgr.H04217, Eucgr.H04227, Eucgr.H04242, Eucgr.H04243, Eucgr.H04252, Eucgr.H04253, Eucgr.H04309, Eucgr.H04334, Eucgr.H04342, Eucgr.H04350, Eucgr.H04377, Eucgr.H04380, Eucgr.H04386, Eucgr.H04389, Eucgr.H04416, Eucgr.H04421, Eucgr.H04424,
Eucgr.H04428, Eucgr.H04432, Eucgr.H04433, Eucgr.H04443, Eucgr.H04444, Eucgr.H04445, Eucgr.H04446, Eucgr.H04448, Eucgr.H04463, Eucgr.H04469, Eucgr.H04472, Eucgr.H04473, Eucgr.H04475, Eucgr.H04484, Eucgr.H04490, Eucgr.H04503, Eucgr.H04505, Eucgr.H04509, Eucgr.H04516, Eucgr.H04520, Eucgr.H04522, Eucgr.H04534, Eucgr.H04535, Eucgr.H04568, Eucgr.H04584,
Eucgr.H04586, Eucgr.H04588, Eucgr.H04593, Eucgr.H04595, Eucgr.H04597, Eucgr.H04599, Eucgr.H04600, Eucgr.H04611, Eucgr.H04616, Eucgr.H04620, Eucgr.H04621, Eucgr.H04629, Eucgr.H04635, Eucgr.H04636, Eucgr.H04653, Eucgr.H04654, Eucgr.H04660, Eucgr.H04661, Eucgr.H04666, Eucgr.H04667, Eucgr.H04672, Eucgr.H04675, Eucgr.H04676, Eucgr.H04679, Eucgr.H04680,
Eucgr.H04691, Eucgr.H04696, Eucgr.H04698, Eucgr.H04712, Eucgr.H04719, Eucgr.H04722, Eucgr.H04723, Eucgr.H04724, Eucgr.H04725, Eucgr.H04728, Eucgr.H04733, Eucgr.H04746, Eucgr.H04748, Eucgr.H04752, Eucgr.H04766, Eucgr.H04768, Eucgr.H04779, Eucgr.H04780, Eucgr.H04781, Eucgr.H04806, Eucgr.H04812, Eucgr.H04823, Eucgr.H04829, Eucgr.H04840, Eucgr.H04867,
Eucgr.H04888, Eucgr.H04892, Eucgr.H04894, Eucgr.H04899, Eucgr.H04905, Eucgr.H04906, Eucgr.H04907, Eucgr.H04911, Eucgr.H04941, Eucgr.H04944, Eucgr.H04945, Eucgr.H04959, Eucgr.H04960, Eucgr.H04961, Eucgr.H04963, Eucgr.H04983, Eucgr.H04993, Eucgr.H04996, Eucgr.H05004, Eucgr.H05009, Eucgr.H05015, Eucgr.H05037, Eucgr.H05053, Eucgr.H05054, Eucgr.H05056,
Eucgr.H05064, Eucgr.H05069, Eucgr.H05076, Eucgr.H05079, Eucgr.H05101, Eucgr.H05108, Eucgr.H05110, Eucgr.H05116, Eucgr.H05126, Eucgr.H05132, Eucgr.H05135, Eucgr.H05146, Eucgr.I00001, Eucgr.I00006, Eucgr.I00007, Eucgr.I00009, Eucgr.I00019, Eucgr.I00024, Eucgr.I00033, Eucgr.I00037, Eucgr.I00051, Eucgr.I00052, Eucgr.I00054, Eucgr.I00055, Eucgr.I00057,
Eucgr.I00066, Eucgr.I00068, Eucgr.I00088, Eucgr.I00093, Eucgr.I00106, Eucgr.I00111, Eucgr.I00116, Eucgr.I00122, Eucgr.I00130, Eucgr.I00150, Eucgr.I00152, Eucgr.I00156, Eucgr.I00158, Eucgr.I00160, Eucgr.I00162, Eucgr.I00173, Eucgr.I00179, Eucgr.I00183, Eucgr.I00194, Eucgr.I00199, Eucgr.I00201, Eucgr.I00202, Eucgr.I00206, Eucgr.I00208, Eucgr.I00209,
Eucgr.I00214, Eucgr.I00217, Eucgr.I00225, Eucgr.I00230, Eucgr.I00260, Eucgr.I00262, Eucgr.I00271, Eucgr.I00274, Eucgr.I00275, Eucgr.I00302, Eucgr.I00303, Eucgr.I00312, Eucgr.I00322, Eucgr.I00325, Eucgr.I00327, Eucgr.I00343, Eucgr.I00345, Eucgr.I00349, Eucgr.I00355, Eucgr.I00357, Eucgr.I00360, Eucgr.I00361, Eucgr.I00373, Eucgr.I00375, Eucgr.I00379,
Eucgr.I00385, Eucgr.I00386, Eucgr.I00394, Eucgr.I00415, Eucgr.I00420, Eucgr.I00440, Eucgr.I00441, Eucgr.I00444, Eucgr.I00447, Eucgr.I00450, Eucgr.I00451, Eucgr.I00452, Eucgr.I00476, Eucgr.I00512, Eucgr.I00514, Eucgr.I00515, Eucgr.I00521, Eucgr.I00523, Eucgr.I00526, Eucgr.I00528, Eucgr.I00533, Eucgr.I00536, Eucgr.I00544, Eucgr.I00553, Eucgr.I00555,
Eucgr.I00558, Eucgr.I00561, Eucgr.I00569, Eucgr.I00572, Eucgr.I00573, Eucgr.I00588, Eucgr.I00599, Eucgr.I00601, Eucgr.I00604, Eucgr.I00605, Eucgr.I00610, Eucgr.I00624, Eucgr.I00651, Eucgr.I00668, Eucgr.I00670, Eucgr.I00673, Eucgr.I00677, Eucgr.I00679, Eucgr.I00683, Eucgr.I00707, Eucgr.I00728, Eucgr.I00741, Eucgr.I00761, Eucgr.I00787, Eucgr.I00805,
Eucgr.I00807, Eucgr.I00880, Eucgr.I00891, Eucgr.I00913, Eucgr.I00914, Eucgr.I00915, Eucgr.I00916, Eucgr.I00921, Eucgr.I00924, Eucgr.I00929, Eucgr.I00930, Eucgr.I00931, Eucgr.I00932, Eucgr.I00937, Eucgr.I00974, Eucgr.I00975, Eucgr.I00977, Eucgr.I00991, Eucgr.I00994, Eucgr.I01015, Eucgr.I01018, Eucgr.I01020, Eucgr.I01021, Eucgr.I01022, Eucgr.I01030,
Eucgr.I01048, Eucgr.I01053, Eucgr.I01064, Eucgr.I01065, Eucgr.I01080, Eucgr.I01084, Eucgr.I01088, Eucgr.I01096, Eucgr.I01102, Eucgr.I01128, Eucgr.I01129, Eucgr.I01130, Eucgr.I01143, Eucgr.I01144, Eucgr.I01146, Eucgr.I01149, Eucgr.I01159, Eucgr.I01160, Eucgr.I01161, Eucgr.I01162, Eucgr.I01163, Eucgr.I01166, Eucgr.I01169, Eucgr.I01171, Eucgr.I01178,
Eucgr.I01181, Eucgr.I01182, Eucgr.I01196, Eucgr.I01198, Eucgr.I01201, Eucgr.I01219, Eucgr.I01233, Eucgr.I01241, Eucgr.I01245, Eucgr.I01250, Eucgr.I01262, Eucgr.I01264, Eucgr.I01266, Eucgr.I01271, Eucgr.I01277, Eucgr.I01279, Eucgr.I01282, Eucgr.I01289, Eucgr.I01366, Eucgr.I01375, Eucgr.I01380, Eucgr.I01381, Eucgr.I01383, Eucgr.I01390, Eucgr.I01391,
Eucgr.I01395, Eucgr.I01402, Eucgr.I01408, Eucgr.I01428, Eucgr.I01429, Eucgr.I01432, Eucgr.I01462, Eucgr.I01467, Eucgr.I01468, Eucgr.I01471, Eucgr.I01474, Eucgr.I01475, Eucgr.I01478, Eucgr.I01480, Eucgr.I01517, Eucgr.I01523, Eucgr.I01530, Eucgr.I01543, Eucgr.I01544, Eucgr.I01545, Eucgr.I01546, Eucgr.I01547, Eucgr.I01562, Eucgr.I01565, Eucgr.I01574,
Eucgr.I01575, Eucgr.I01593, Eucgr.I01599, Eucgr.I01604, Eucgr.I01605, Eucgr.I01609, Eucgr.I01611, Eucgr.I01612, Eucgr.I01613, Eucgr.I01615, Eucgr.I01633, Eucgr.I01653, Eucgr.I01670, Eucgr.I01694, Eucgr.I01697, Eucgr.I01699, Eucgr.I01706, Eucgr.I01708, Eucgr.I01721, Eucgr.I01724, Eucgr.I01725, Eucgr.I01726, Eucgr.I01730, Eucgr.I01731, Eucgr.I01741,
Eucgr.I01742, Eucgr.I01748, Eucgr.I01751, Eucgr.I01752, Eucgr.I01758, Eucgr.I01760, Eucgr.I01765, Eucgr.I01766, Eucgr.I01778, Eucgr.I01779, Eucgr.I01783, Eucgr.I01789, Eucgr.I01793, Eucgr.I01828, Eucgr.I01831, Eucgr.I01832, Eucgr.I01873, Eucgr.I01877, Eucgr.I01891, Eucgr.I01892, Eucgr.I01897, Eucgr.I01908, Eucgr.I01920, Eucgr.I01928, Eucgr.I01931,
Eucgr.I01937, Eucgr.I01939, Eucgr.I01955, Eucgr.I01959, Eucgr.I01972, Eucgr.I01987, Eucgr.I01991, Eucgr.I01994, Eucgr.I01995, Eucgr.I01996, Eucgr.I02004, Eucgr.I02016, Eucgr.I02018, Eucgr.I02024, Eucgr.I02025, Eucgr.I02041, Eucgr.I02055, Eucgr.I02064, Eucgr.I02065, Eucgr.I02080, Eucgr.I02081, Eucgr.I02082, Eucgr.I02089, Eucgr.I02092, Eucgr.I02094,
Eucgr.I02096, Eucgr.I02097, Eucgr.I02113, Eucgr.I02115, Eucgr.I02116, Eucgr.I02131, Eucgr.I02135, Eucgr.I02137, Eucgr.I02143, Eucgr.I02145, Eucgr.I02155, Eucgr.I02165, Eucgr.I02168, Eucgr.I02169, Eucgr.I02170, Eucgr.I02173, Eucgr.I02174, Eucgr.I02181, Eucgr.I02186, Eucgr.I02200, Eucgr.I02206, Eucgr.I02211, Eucgr.I02222, Eucgr.I02226, Eucgr.I02228,
Eucgr.I02230, Eucgr.I02231, Eucgr.I02243, Eucgr.I02250, Eucgr.I02255, Eucgr.I02260, Eucgr.I02272, Eucgr.I02279, Eucgr.I02282, Eucgr.I02284, Eucgr.I02291, Eucgr.I02299, Eucgr.I02300, Eucgr.I02302, Eucgr.I02303, Eucgr.I02311, Eucgr.I02313, Eucgr.I02314, Eucgr.I02329, Eucgr.I02336, Eucgr.I02344, Eucgr.I02352, Eucgr.I02360, Eucgr.I02362, Eucgr.I02367,
Eucgr.I02378, Eucgr.I02379, Eucgr.I02384, Eucgr.I02389, Eucgr.I02396, Eucgr.I02402, Eucgr.I02404, Eucgr.I02410, Eucgr.I02432, Eucgr.I02439, Eucgr.I02445, Eucgr.I02446, Eucgr.I02449, Eucgr.I02450, Eucgr.I02457, Eucgr.I02458, Eucgr.I02459, Eucgr.I02468, Eucgr.I02472, Eucgr.I02476, Eucgr.I02492, Eucgr.I02493, Eucgr.I02494, Eucgr.I02507, Eucgr.I02512,
Eucgr.I02519, Eucgr.I02523, Eucgr.I02564, Eucgr.I02569, Eucgr.I02583, Eucgr.I02586, Eucgr.I02587, Eucgr.I02612, Eucgr.I02622, Eucgr.I02625, Eucgr.I02632, Eucgr.I02634, Eucgr.I02657, Eucgr.I02672, Eucgr.I02675, Eucgr.I02678, Eucgr.I02695, Eucgr.I02701, Eucgr.I02702, Eucgr.I02713, Eucgr.I02714, Eucgr.I02716, Eucgr.I02717, Eucgr.I02718, Eucgr.I02729,
Eucgr.I02730, Eucgr.I02731, Eucgr.I02741, Eucgr.I02747, Eucgr.I02748, Eucgr.I02760, Eucgr.I02764, Eucgr.I02770, Eucgr.I02771, Eucgr.I02774, Eucgr.I02775, Eucgr.I02786, Eucgr.I02789, Eucgr.I02793, Eucgr.I02799, Eucgr.I02805, Eucgr.J00004, Eucgr.J00008, Eucgr.J00011, Eucgr.J00013, Eucgr.J00034, Eucgr.J00040, Eucgr.J00069, Eucgr.J00070, Eucgr.J00094,
Eucgr.J00102, Eucgr.J00104, Eucgr.J00105, Eucgr.J00109, Eucgr.J00119, Eucgr.J00122, Eucgr.J00124, Eucgr.J00125, Eucgr.J00131, Eucgr.J00134, Eucgr.J00146, Eucgr.J00158, Eucgr.J00163, Eucgr.J00169, Eucgr.J00176, Eucgr.J00178, Eucgr.J00180, Eucgr.J00189, Eucgr.J00193, Eucgr.J00197, Eucgr.J00203, Eucgr.J00206, Eucgr.J00211, Eucgr.J00216, Eucgr.J00222,
Eucgr.J00228, Eucgr.J00230, Eucgr.J00240, Eucgr.J00247, Eucgr.J00248, Eucgr.J00250, Eucgr.J00269, Eucgr.J00270, Eucgr.J00271, Eucgr.J00281, Eucgr.J00282, Eucgr.J00297, Eucgr.J00304, Eucgr.J00305, Eucgr.J00315, Eucgr.J00319, Eucgr.J00322, Eucgr.J00325, Eucgr.J00326, Eucgr.J00338, Eucgr.J00346, Eucgr.J00358, Eucgr.J00384, Eucgr.J00386, Eucgr.J00411,
Eucgr.J00414, Eucgr.J00424, Eucgr.J00429, Eucgr.J00436, Eucgr.J00445, Eucgr.J00449, Eucgr.J00454, Eucgr.J00460, Eucgr.J00474, Eucgr.J00486, Eucgr.J00493, Eucgr.J00498, Eucgr.J00499, Eucgr.J00502, Eucgr.J00523, Eucgr.J00526, Eucgr.J00531, Eucgr.J00535, Eucgr.J00539, Eucgr.J00541, Eucgr.J00543, Eucgr.J00544, Eucgr.J00556, Eucgr.J00558, Eucgr.J00575,
Eucgr.J00577, Eucgr.J00578, Eucgr.J00579, Eucgr.J00593, Eucgr.J00604, Eucgr.J00610, Eucgr.J00615, Eucgr.J00620, Eucgr.J00631, Eucgr.J00634, Eucgr.J00637, Eucgr.J00639, Eucgr.J00641, Eucgr.J00650, Eucgr.J00651, Eucgr.J00652, Eucgr.J00662, Eucgr.J00663, Eucgr.J00670, Eucgr.J00671, Eucgr.J00673, Eucgr.J00680, Eucgr.J00686, Eucgr.J00689, Eucgr.J00691,
Eucgr.J00693, Eucgr.J00715, Eucgr.J00717, Eucgr.J00723, Eucgr.J00724, Eucgr.J00726, Eucgr.J00728, Eucgr.J00732, Eucgr.J00734, Eucgr.J00737, Eucgr.J00747, Eucgr.J00766, Eucgr.J00767, Eucgr.J00769, Eucgr.J00771, Eucgr.J00777, Eucgr.J00780, Eucgr.J00782, Eucgr.J00794, Eucgr.J00798, Eucgr.J00809, Eucgr.J00814, Eucgr.J00822, Eucgr.J00848, Eucgr.J00858,
Eucgr.J00859, Eucgr.J00862, Eucgr.J00863, Eucgr.J00877, Eucgr.J00881, Eucgr.J00883, Eucgr.J00889, Eucgr.J00900, Eucgr.J00902, Eucgr.J00903, Eucgr.J00904, Eucgr.J00905, Eucgr.J00908, Eucgr.J00924, Eucgr.J00932, Eucgr.J00934, Eucgr.J00935, Eucgr.J00944, Eucgr.J00945, Eucgr.J00958, Eucgr.J00960, Eucgr.J00964, Eucgr.J00973, Eucgr.J00986, Eucgr.J00989,
Eucgr.J00992, Eucgr.J00993, Eucgr.J01002, Eucgr.J01003, Eucgr.J01030, Eucgr.J01034, Eucgr.J01038, Eucgr.J01041, Eucgr.J01054, Eucgr.J01063, Eucgr.J01066, Eucgr.J01067, Eucgr.J01069, Eucgr.J01076, Eucgr.J01083, Eucgr.J01118, Eucgr.J01119, Eucgr.J01121, Eucgr.J01125, Eucgr.J01130, Eucgr.J01140, Eucgr.J01141, Eucgr.J01148, Eucgr.J01149, Eucgr.J01156,
Eucgr.J01168, Eucgr.J01170, Eucgr.J01173, Eucgr.J01178, Eucgr.J01181, Eucgr.J01182, Eucgr.J01185, Eucgr.J01209, Eucgr.J01223, Eucgr.J01243, Eucgr.J01244, Eucgr.J01250, Eucgr.J01252, Eucgr.J01261, Eucgr.J01262, Eucgr.J01273, Eucgr.J01278, Eucgr.J01293, Eucgr.J01308, Eucgr.J01320, Eucgr.J01324, Eucgr.J01337, Eucgr.J01368, Eucgr.J01374, Eucgr.J01375,
Eucgr.J01378, Eucgr.J01410, Eucgr.J01417, Eucgr.J01430, Eucgr.J01442, Eucgr.J01448, Eucgr.J01458, Eucgr.J01460, Eucgr.J01469, Eucgr.J01485, Eucgr.J01506, Eucgr.J01514, Eucgr.J01547, Eucgr.J01552, Eucgr.J01564, Eucgr.J01565, Eucgr.J01568, Eucgr.J01570, Eucgr.J01575, Eucgr.J01577, Eucgr.J01579, Eucgr.J01610, Eucgr.J01622, Eucgr.J01624, Eucgr.J01626,
Eucgr.J01641, Eucgr.J01643, Eucgr.J01665, Eucgr.J01672, Eucgr.J01676, Eucgr.J01721, Eucgr.J01722, Eucgr.J01723, Eucgr.J01726, Eucgr.J01727, Eucgr.J01745, Eucgr.J01746, Eucgr.J01747, Eucgr.J01751, Eucgr.J01752, Eucgr.J01757, Eucgr.J01764, Eucgr.J01768, Eucgr.J01769, Eucgr.J01775, Eucgr.J01776, Eucgr.J01778, Eucgr.J01791, Eucgr.J01792, Eucgr.J01799,
Eucgr.J01800, Eucgr.J01804, Eucgr.J01828, Eucgr.J01830, Eucgr.J01832, Eucgr.J01833, Eucgr.J01841, Eucgr.J01844, Eucgr.J01846, Eucgr.J01848, Eucgr.J01849, Eucgr.J01854, Eucgr.J01863, Eucgr.J01864, Eucgr.J01877, Eucgr.J01882, Eucgr.J01890, Eucgr.J01892, Eucgr.J01905, Eucgr.J01906, Eucgr.J01908, Eucgr.J01909, Eucgr.J01914, Eucgr.J01915, Eucgr.J01916,
Eucgr.J01918, Eucgr.J01936, Eucgr.J01937, Eucgr.J01938, Eucgr.J01939, Eucgr.J01942, Eucgr.J01943, Eucgr.J01944, Eucgr.J01945, Eucgr.J01946, Eucgr.J01953, Eucgr.J01955, Eucgr.J01960, Eucgr.J01987, Eucgr.J02036, Eucgr.J02038, Eucgr.J02045, Eucgr.J02058, Eucgr.J02059, Eucgr.J02061, Eucgr.J02064, Eucgr.J02077, Eucgr.J02078, Eucgr.J02081, Eucgr.J02083,
Eucgr.J02098, Eucgr.J02121, Eucgr.J02122, Eucgr.J02136, Eucgr.J02137, Eucgr.J02142, Eucgr.J02156, Eucgr.J02166, Eucgr.J02169, Eucgr.J02173, Eucgr.J02178, Eucgr.J02179, Eucgr.J02180, Eucgr.J02184, Eucgr.J02193, Eucgr.J02194, Eucgr.J02196, Eucgr.J02202, Eucgr.J02205, Eucgr.J02208, Eucgr.J02221, Eucgr.J02224, Eucgr.J02230, Eucgr.J02235, Eucgr.J02239,
Eucgr.J02246, Eucgr.J02249, Eucgr.J02250, Eucgr.J02253, Eucgr.J02259, Eucgr.J02276, Eucgr.J02281, Eucgr.J02286, Eucgr.J02293, Eucgr.J02294, Eucgr.J02299, Eucgr.J02331, Eucgr.J02335, Eucgr.J02353, Eucgr.J02376, Eucgr.J02382, Eucgr.J02391, Eucgr.J02392, Eucgr.J02394, Eucgr.J02407, Eucgr.J02408, Eucgr.J02409, Eucgr.J02417, Eucgr.J02425, Eucgr.J02436,
Eucgr.J02443, Eucgr.J02445, Eucgr.J02448, Eucgr.J02467, Eucgr.J02471, Eucgr.J02473, Eucgr.J02482, Eucgr.J02489, Eucgr.J02496, Eucgr.J02501, Eucgr.J02521, Eucgr.J02522, Eucgr.J02524, Eucgr.J02525, Eucgr.J02545, Eucgr.J02563, Eucgr.J02568, Eucgr.J02570, Eucgr.J02583, Eucgr.J02587, Eucgr.J02589, Eucgr.J02590, Eucgr.J02598, Eucgr.J02602, Eucgr.J02604,
Eucgr.J02606, Eucgr.J02609, Eucgr.J02610, Eucgr.J02612, Eucgr.J02613, Eucgr.J02624, Eucgr.J02634, Eucgr.J02656, Eucgr.J02661, Eucgr.J02662, Eucgr.J02671, Eucgr.J02675, Eucgr.J02686, Eucgr.J02697, Eucgr.J02702, Eucgr.J02754, Eucgr.J02756, Eucgr.J02757, Eucgr.J02781, Eucgr.J02821, Eucgr.J02850, Eucgr.J02852, Eucgr.J02856, Eucgr.J02889, Eucgr.J02891,
Eucgr.J02895, Eucgr.J02930, Eucgr.J02936, Eucgr.J02937, Eucgr.J02950, Eucgr.J02958, Eucgr.J02967, Eucgr.J02971, Eucgr.J02973, Eucgr.J02975, Eucgr.J02976, Eucgr.J02986, Eucgr.J03007, Eucgr.J03011, Eucgr.J03012, Eucgr.J03013, Eucgr.J03015, Eucgr.J03017, Eucgr.J03028, Eucgr.J03035, Eucgr.J03040, Eucgr.J03048, Eucgr.J03058, Eucgr.J03060, Eucgr.J03067,
Eucgr.J03076, Eucgr.J03081, Eucgr.J03082, Eucgr.J03094, Eucgr.J03097, Eucgr.J03100, Eucgr.J03102, Eucgr.J03107, Eucgr.J03115, Eucgr.J03118, Eucgr.J03141, Eucgr.J03178, Eucgr.J03179, Eucgr.J03180, Eucgr.K00016, Eucgr.K00023, Eucgr.K00046, Eucgr.K00047, Eucgr.K00054, Eucgr.K00065, Eucgr.K00067, Eucgr.K00069, Eucgr.K00087, Eucgr.K00092, Eucgr.K00093,
Eucgr.K00098, Eucgr.K00101, Eucgr.K00117, Eucgr.K00127, Eucgr.K00166, Eucgr.K00168, Eucgr.K00169, Eucgr.K00171, Eucgr.K00175, Eucgr.K00176, Eucgr.K00180, Eucgr.K00183, Eucgr.K00186, Eucgr.K00195, Eucgr.K00223, Eucgr.K00227, Eucgr.K00230, Eucgr.K00232, Eucgr.K00235, Eucgr.K00242, Eucgr.K00243, Eucgr.K00248, Eucgr.K00255, Eucgr.K00263, Eucgr.K00264,
Eucgr.K00269, Eucgr.K00292, Eucgr.K00301, Eucgr.K00307, Eucgr.K00314, Eucgr.K00316, Eucgr.K00319, Eucgr.K00320, Eucgr.K00324, Eucgr.K00326, Eucgr.K00333, Eucgr.K00340, Eucgr.K00371, Eucgr.K00382, Eucgr.K00390, Eucgr.K00395, Eucgr.K00396, Eucgr.K00402, Eucgr.K00412, Eucgr.K00421, Eucgr.K00429, Eucgr.K00453, Eucgr.K00454, Eucgr.K00455, Eucgr.K00457,
Eucgr.K00462, Eucgr.K00464, Eucgr.K00480, Eucgr.K00540, Eucgr.K00546, Eucgr.K00550, Eucgr.K00553, Eucgr.K00558, Eucgr.K00574, Eucgr.K00579, Eucgr.K00590, Eucgr.K00591, Eucgr.K00594, Eucgr.K00595, Eucgr.K00601, Eucgr.K00608, Eucgr.K00649, Eucgr.K00650, Eucgr.K00655, Eucgr.K00656, Eucgr.K00657, Eucgr.K00670, Eucgr.K00690, Eucgr.K00713, Eucgr.K00725,
Eucgr.K00726, Eucgr.K00734, Eucgr.K00737, Eucgr.K00753, Eucgr.K00757, Eucgr.K00758, Eucgr.K00761, Eucgr.K00763, Eucgr.K00811, Eucgr.K00818, Eucgr.K00822, Eucgr.K00824, Eucgr.K00844, Eucgr.K00860, Eucgr.K00865, Eucgr.K00871, Eucgr.K00875, Eucgr.K00877, Eucgr.K00879, Eucgr.K00881, Eucgr.K00882, Eucgr.K00895, Eucgr.K00906, Eucgr.K00907, Eucgr.K00909,
Eucgr.K00911, Eucgr.K00932, Eucgr.K00933, Eucgr.K00934, Eucgr.K00939, Eucgr.K00941, Eucgr.K00942, Eucgr.K00945, Eucgr.K00946, Eucgr.K00947, Eucgr.K00959, Eucgr.K01006, Eucgr.K01009, Eucgr.K01026, Eucgr.K01027, Eucgr.K01028, Eucgr.K01029, Eucgr.K01035, Eucgr.K01043, Eucgr.K01044, Eucgr.K01046, Eucgr.K01047, Eucgr.K01049, Eucgr.K01050, Eucgr.K01051,
Eucgr.K01052, Eucgr.K01055, Eucgr.K01058, Eucgr.K01060, Eucgr.K01064, Eucgr.K01078, Eucgr.K01086, Eucgr.K01087, Eucgr.K01105, Eucgr.K01127, Eucgr.K01130, Eucgr.K01138, Eucgr.K01145, Eucgr.K01164, Eucgr.K01172, Eucgr.K01190, Eucgr.K01212, Eucgr.K01214, Eucgr.K01224, Eucgr.K01225, Eucgr.K01243, Eucgr.K01244, Eucgr.K01257, Eucgr.K01259, Eucgr.K01262,
Eucgr.K01267, Eucgr.K01270, Eucgr.K01272, Eucgr.K01275, Eucgr.K01278, Eucgr.K01285, Eucgr.K01290, Eucgr.K01299, Eucgr.K01300, Eucgr.K01315, Eucgr.K01320, Eucgr.K01329, Eucgr.K01332, Eucgr.K01335, Eucgr.K01345, Eucgr.K01351, Eucgr.K01353, Eucgr.K01354, Eucgr.K01358, Eucgr.K01359, Eucgr.K01361, Eucgr.K01363, Eucgr.K01367, Eucgr.K01385, Eucgr.K01388,
Eucgr.K01395, Eucgr.K01403, Eucgr.K01417, Eucgr.K01426, Eucgr.K01430, Eucgr.K01434, Eucgr.K01438, Eucgr.K01460, Eucgr.K01473, Eucgr.K01486, Eucgr.K01488, Eucgr.K01490, Eucgr.K01492, Eucgr.K01497, Eucgr.K01499, Eucgr.K01503, Eucgr.K01518, Eucgr.K01523, Eucgr.K01526, Eucgr.K01535, Eucgr.K01546, Eucgr.K01549, Eucgr.K01572, Eucgr.K01581, Eucgr.K01586,
Eucgr.K01604, Eucgr.K01624, Eucgr.K01625, Eucgr.K01628, Eucgr.K01650, Eucgr.K01651, Eucgr.K01669, Eucgr.K01670, Eucgr.K01671, Eucgr.K01689, Eucgr.K01704, Eucgr.K01705, Eucgr.K01711, Eucgr.K01722, Eucgr.K01736, Eucgr.K01742, Eucgr.K01761, Eucgr.K01766, Eucgr.K01783, Eucgr.K01801, Eucgr.K01807, Eucgr.K01813, Eucgr.K01823, Eucgr.K01828, Eucgr.K01830,
Eucgr.K01834, Eucgr.K01836, Eucgr.K01838, Eucgr.K01840, Eucgr.K01848, Eucgr.K01849, Eucgr.K01860, Eucgr.K01876, Eucgr.K01885, Eucgr.K01904, Eucgr.K01905, Eucgr.K01906, Eucgr.K01914, Eucgr.K01922, Eucgr.K01923, Eucgr.K01924, Eucgr.K01946, Eucgr.K01948, Eucgr.K01952, Eucgr.K01958, Eucgr.K01960, Eucgr.K01962, Eucgr.K01964, Eucgr.K01975, Eucgr.K01979,
Eucgr.K01980, Eucgr.K01988, Eucgr.K02006, Eucgr.K02010, Eucgr.K02020, Eucgr.K02027, Eucgr.K02028, Eucgr.K02030, Eucgr.K02032, Eucgr.K02044, Eucgr.K02055, Eucgr.K02056, Eucgr.K02092, Eucgr.K02122, Eucgr.K02126, Eucgr.K02138, Eucgr.K02142, Eucgr.K02149, Eucgr.K02152, Eucgr.K02161, Eucgr.K02163, Eucgr.K02175, Eucgr.K02191, Eucgr.K02196, Eucgr.K02198,
Eucgr.K02210, Eucgr.K02211, Eucgr.K02220, Eucgr.K02223, Eucgr.K02237, Eucgr.K02240, Eucgr.K02271, Eucgr.K02277, Eucgr.K02287, Eucgr.K02293, Eucgr.K02299, Eucgr.K02300, Eucgr.K02311, Eucgr.K02312, Eucgr.K02315, Eucgr.K02329, Eucgr.K02332, Eucgr.K02349, Eucgr.K02359, Eucgr.K02360, Eucgr.K02412, Eucgr.K02418, Eucgr.K02422, Eucgr.K02432, Eucgr.K02438,
Eucgr.K02444, Eucgr.K02450, Eucgr.K02463, Eucgr.K02465, Eucgr.K02467, Eucgr.K02481, Eucgr.K02508, Eucgr.K02518, Eucgr.K02533, Eucgr.K02534, Eucgr.K02537, Eucgr.K02538, Eucgr.K02544, Eucgr.K02548, Eucgr.K02549, Eucgr.K02550, Eucgr.K02567, Eucgr.K02570, Eucgr.K02585, Eucgr.K02596, Eucgr.K02598, Eucgr.K02603, Eucgr.K02617, Eucgr.K02618, Eucgr.K02630,
Eucgr.K02669, Eucgr.K02679, Eucgr.K02699, Eucgr.K02700, Eucgr.K02701, Eucgr.K02707, Eucgr.K02714, Eucgr.K02720, Eucgr.K02724, Eucgr.K02727, Eucgr.K02730, Eucgr.K02733, Eucgr.K02734, Eucgr.K02743, Eucgr.K02744, Eucgr.K02752, Eucgr.K02754, Eucgr.K02764, Eucgr.K02783, Eucgr.K02788, Eucgr.K02802, Eucgr.K02805, Eucgr.K02807, Eucgr.K02808, Eucgr.K02838,
Eucgr.K02857, Eucgr.K02859, Eucgr.K02868, Eucgr.K02877, Eucgr.K02879, Eucgr.K02881, Eucgr.K02882, Eucgr.K02884, Eucgr.K02889, Eucgr.K02894, Eucgr.K02904, Eucgr.K02914, Eucgr.K02924, Eucgr.K02925, Eucgr.K02926, Eucgr.K02937, Eucgr.K02946, Eucgr.K02947, Eucgr.K02953, Eucgr.K02960, Eucgr.K02967, Eucgr.K02973, Eucgr.K02983, Eucgr.K02984, Eucgr.K02986,
Eucgr.K02987, Eucgr.K02997, Eucgr.K03002, Eucgr.K03005, Eucgr.K03010, Eucgr.K03012, Eucgr.K03018, Eucgr.K03042, Eucgr.K03051, Eucgr.K03096, Eucgr.K03098, Eucgr.K03104, Eucgr.K03106, Eucgr.K03110, Eucgr.K03113, Eucgr.K03114, Eucgr.K03116, Eucgr.K03130, Eucgr.K03133, Eucgr.K03135, Eucgr.K03142, Eucgr.K03148, Eucgr.K03152, Eucgr.K03171, Eucgr.K03178,
Eucgr.K03182, Eucgr.K03188, Eucgr.K03195, Eucgr.K03197, Eucgr.K03201, Eucgr.K03202, Eucgr.K03203, Eucgr.K03205, Eucgr.K03207, Eucgr.K03247, Eucgr.K03249, Eucgr.K03263, Eucgr.K03268, Eucgr.K03269, Eucgr.K03270, Eucgr.K03277, Eucgr.K03281, Eucgr.K03282, Eucgr.K03284, Eucgr.K03298, Eucgr.K03311, Eucgr.K03317, Eucgr.K03320, Eucgr.K03324, Eucgr.K03325,
Eucgr.K03331, Eucgr.K03332, Eucgr.K03337, Eucgr.K03340, Eucgr.K03347, Eucgr.K03363, Eucgr.K03366, Eucgr.K03371, Eucgr.K03375, Eucgr.K03376, Eucgr.K03381, Eucgr.K03382, Eucgr.K03408, Eucgr.K03411, Eucgr.K03412, Eucgr.K03414, Eucgr.K03420, Eucgr.K03422, Eucgr.K03428, Eucgr.K03434, Eucgr.K03435, Eucgr.K03439, Eucgr.K03440, Eucgr.K03444, Eucgr.K03450,
Eucgr.K03454, Eucgr.K03458, Eucgr.K03464, Eucgr.K03466, Eucgr.K03475, Eucgr.K03478, Eucgr.K03496, Eucgr.K03502, Eucgr.K03517, Eucgr.K03520, Eucgr.K03526, Eucgr.K03539, Eucgr.K03543, Eucgr.K03557, Eucgr.K03563, Eucgr.K03572, Eucgr.K03580, Eucgr.K03590, Eucgr.K03598, Eucgr.K03610, Eucgr.L00001, Eucgr.L00009, Eucgr.L00011, Eucgr.L00017, Eucgr.L00037,
Eucgr.L00038, Eucgr.L00040, Eucgr.L00043, Eucgr.L00048, Eucgr.L00051, Eucgr.L00058, Eucgr.L00064, Eucgr.L00065, Eucgr.L00069, Eucgr.L00152, Eucgr.L00182, Eucgr.L00195, Eucgr.L00211, Eucgr.L00218, Eucgr.L00240, Eucgr.L00243, Eucgr.L00253, Eucgr.L00261, Eucgr.L00263, Eucgr.L00270, Eucgr.L00283, Eucgr.L00286, Eucgr.L00304, Eucgr.L00310, Eucgr.L00342,
Eucgr.L00383, Eucgr.L00398, Eucgr.L00411, Eucgr.L00416, Eucgr.L00417, Eucgr.L00421, Eucgr.L00470, Eucgr.L00476, Eucgr.L00481, Eucgr.L00524, Eucgr.L00541, Eucgr.L00542, Eucgr.L00543, Eucgr.L00544, Eucgr.L00560, Eucgr.L00566, Eucgr.L00588, Eucgr.L00614, Eucgr.L00628, Eucgr.L00640, Eucgr.L00643, Eucgr.L00645, Eucgr.L00661, Eucgr.L00681, Eucgr.L00736,
Eucgr.L00744, Eucgr.L00776, Eucgr.L00780, Eucgr.L00781, Eucgr.L00782, Eucgr.L00796, Eucgr.L00817, Eucgr.L00820, Eucgr.L00875, Eucgr.L00876, Eucgr.L00885, Eucgr.L00886, Eucgr.L00891, Eucgr.L00901, Eucgr.L00923, Eucgr.L00935, Eucgr.L00961, Eucgr.L00983, Eucgr.L00987, Eucgr.L00994, Eucgr.L00998, Eucgr.L01008, Eucgr.L01010, Eucgr.L01019, Eucgr.L01053,
Eucgr.L01064, Eucgr.L01068, Eucgr.L01074, Eucgr.L01088, Eucgr.L01089, Eucgr.L01093, Eucgr.L01102, Eucgr.L01103, Eucgr.L01104, Eucgr.L01156, Eucgr.L01169, Eucgr.L01180, Eucgr.L01181, Eucgr.L01183, Eucgr.L01189, Eucgr.L01204, Eucgr.L01207, Eucgr.L01229, Eucgr.L01253, Eucgr.L01254, Eucgr.L01256, Eucgr.L01282, Eucgr.L01291, Eucgr.L01292, Eucgr.L01293,
Eucgr.L01317, Eucgr.L01320, Eucgr.L01336, Eucgr.L01337, Eucgr.L01338, Eucgr.L01356, Eucgr.L01367, Eucgr.L01417, Eucgr.L01420, Eucgr.L01441, Eucgr.L01446, Eucgr.L01449, Eucgr.L01473, Eucgr.L01474, Eucgr.L01486, Eucgr.L01520, Eucgr.L01527, Eucgr.L01540, Eucgr.L01556, Eucgr.L01573, Eucgr.L01584, Eucgr.L01648, Eucgr.L01714, Eucgr.L01715, Eucgr.L01729,
Eucgr.L01751, Eucgr.L01763, Eucgr.L01795, Eucgr.L01796, Eucgr.L01809, Eucgr.L01821, Eucgr.L01830, Eucgr.L01838, Eucgr.L01842, Eucgr.L01844, Eucgr.L01855, Eucgr.L01858, Eucgr.L01879, Eucgr.L01896, Eucgr.L01909, Eucgr.L01911, Eucgr.L01916, Eucgr.L01927, Eucgr.L01940, Eucgr.L01987, Eucgr.L01999, Eucgr.L02005, Eucgr.L02026, Eucgr.L02047, Eucgr.L02072,
Eucgr.L02099, Eucgr.L02104, Eucgr.L02111, Eucgr.L02112, Eucgr.L02133, Eucgr.L02138, Eucgr.L02147, Eucgr.L02168, Eucgr.L02171, Eucgr.L02186, Eucgr.L02203, Eucgr.L02239, Eucgr.L02245, Eucgr.L02289, Eucgr.L02297, Eucgr.L02311, Eucgr.L02314, Eucgr.L02322, Eucgr.L02334, Eucgr.L02337, Eucgr.L02343, Eucgr.L02345, Eucgr.L02349, Eucgr.L02351, Eucgr.L02365,
Eucgr.L02369, Eucgr.L02379, Eucgr.L02392, Eucgr.L02395, Eucgr.L02403, Eucgr.L02437, Eucgr.L02439, Eucgr.L02441, Eucgr.L02476, Eucgr.L02480, Eucgr.L02495, Eucgr.L02509, Eucgr.L02510, Eucgr.L02518, Eucgr.L02519, Eucgr.L02520, Eucgr.L02525, Eucgr.L02565, Eucgr.L02591, Eucgr.L02593, Eucgr.L02610, Eucgr.L02613, Eucgr.L02614, Eucgr.L02638, Eucgr.L02646,
Eucgr.L02656, Eucgr.L02666, Eucgr.L02668, Eucgr.L02669, Eucgr.L02671, Eucgr.L02678, Eucgr.L02704, Eucgr.L02714, Eucgr.L02725, Eucgr.L02742, Eucgr.L02754, Eucgr.L02786, Eucgr.L02787, Eucgr.L02795, Eucgr.L02800, Eucgr.L02807, Eucgr.L02823, Eucgr.L02826, Eucgr.L02857, Eucgr.L02858, Eucgr.L02879, Eucgr.L02883, Eucgr.L02884, Eucgr.L02913, Eucgr.L02929,
Eucgr.L02935, Eucgr.L02938, Eucgr.L02948, Eucgr.L02949, Eucgr.L02972, Eucgr.L02977, Eucgr.L02986, Eucgr.L02994, Eucgr.L02995, Eucgr.L02999, Eucgr.L03012, Eucgr.L03031, Eucgr.L03043, Eucgr.L03045, Eucgr.L03055, Eucgr.L03057, Eucgr.L03067, Eucgr.L03082, Eucgr.L03107, Eucgr.L03117, Eucgr.L03139, Eucgr.L03148, Eucgr.L03170, Eucgr.L03182, Eucgr.L03186,
Eucgr.L03206, Eucgr.L03214, Eucgr.L03228, Eucgr.L03240, Eucgr.L03242, Eucgr.L03259, Eucgr.L03261, Eucgr.L03266, Eucgr.L03268, Eucgr.L03270, Eucgr.L03286, Eucgr.L03287, Eucgr.L03290, Eucgr.L03318, Eucgr.L03322, Eucgr.L03336, Eucgr.L03342, Eucgr.L03351, Eucgr.L03358, Eucgr.L03369, Eucgr.L03383, Eucgr.L03392, Eucgr.L03401, Eucgr.L03440, Eucgr.L03443,
Eucgr.L03465, Eucgr.L03473, Eucgr.L03490, Eucgr.L03499, Eucgr.L03507, Eucgr.L03509, Eucgr.L03511, Eucgr.L03542, Eucgr.L03549, Eucgr.L03570, Eucgr.L03582, Eucgr.L03589, Eucgr.L03614, Eucgr.L03638, Eucgr.L03645, Eucgr.L03660, Eucgr.L03664, Eucgr.L03669, Eucgr.L03691, Eucgr.L03694, Eucgr.L03714, Eucgr.L03739, Eucgr.L03769

Regulon: Eucgr.I01576 targets
